Organism: Cardamine hirsuta
Source: MapMan bin assignment (PLAZA 5.0)

Transporter (5):
CARHR132470, CARHR285590, CARHR155490, CARHR285580, CARHR192160

Chaperone (3):
CARHR085120, CARHR208620, CARHR166400

MapMan bin: Nutrient uptake > metal homeostasis > copper > uptake transport
Identifier: 25.4.3.2
Parent bin: Nutrient uptake > metal homeostasis > copper
Child terms with annotated genes: Nutrient uptake > metal homeostasis > copper > uptake transport > copper transporter (COPT) (5); Nutrient uptake > metal homeostasis > copper > uptake transport > copper chaperone (CCH) (3)
